Protein lipoylation via endogenous pathway in Mycolicibacterium peregrinum

Class: Protein modification. Proteins placed by automatic annotation (unreviewed entries).

Sub-pathway: protein N(6)-(lipoyl)lysine from octanoyl-[acyl-carrier-protein]
Step 1 of 2: lipoyl(octanoyl) transferase (EC 2.3.1.181). Genes: lipB (EJD98_23490, A0A4Z0HIB0)
  octanoyl-[ACP] + L-lysyl-[protein] = N(6)-octanoyl-L-lysyl-[protein] + holo-[ACP] + H(+) [RHEA:17665]
Step 2 of 2: lipoyl synthase (EC 2.8.1.8). Genes: lipA (EJD98_23495, A0A4Z0HIE1)
  [[Fe-S] cluster scaffold protein carrying a second [4Fe-4S](2+) cluster] + N(6)-octanoyl-L-lysyl-[protein] + 2 oxidized [2Fe-2S]-[ferredoxin] + 2 S-adenosyl-L-methionine + 4 H(+) = [[Fe-S] cluster scaffold protein] + N(6)-[(R)-dihydrolipoyl]-L-lysyl-[protein] + 4 Fe(3+) + 2 hydrogen sulfide + 2 5'-deoxyadenosine + 2 L-methionine + 2 reduced [2Fe-2S]-[ferredoxin] [RHEA:16585]
